Pathway: Folate biosynthesis - Paenalcaligenes hominis
KEGG pathway phn00790
Organism: Paenalcaligenes hominis (Prokaryotes > Bacteria > Betaproteobacteria > Paenalcaligenes)
Derived from the reference map by orthology, which does not show that the pathway is active here.
Class: Metabolism > Metabolism of cofactors and vitamins

Tetrahydrofolate biosynthesis, GTP => THF (module M00126, partly present):
1. GTP => Formamidopyrimidine nucleoside triphosphate. GTP + H2O <=> Formamidopyrimidine nucleoside triphosphate (R00428, EC 3.5.4.16). Catalysed by GTP cyclohydrolase IB: PAEH1_12610.
2. Formamidopyrimidine nucleoside triphosphate => 2,5-Diaminopyrimidine nucleoside triphosphate. Formamidopyrimidine nucleoside triphosphate + H2O <=> 2,5-Diaminopyrimidine nucleoside triphosphate + Formate (R05046, EC 3.5.4.16). Catalysed by GTP cyclohydrolase IB: PAEH1_12610.
3. 2,5-Diaminopyrimidine nucleoside triphosphate <=> 2,5-Diamino-6-(5'-triphosphoryl-3',4'-trihydroxy-2'-oxopentyl)-amino-4-oxopyrimidine (R05048, EC 3.5.4.16). Catalysed by GTP cyclohydrolase IB: PAEH1_12610.
4. 2,5-Diamino-6-(5'-triphosphoryl-3',4'-trihydroxy-2'-oxopentyl)-amino-4-oxopyrimidine => 7,8-Dihydroneopterin 3'-triphosphate. 7,8-Dihydroneopterin 3'-triphosphate + H2O <=> 2,5-Diamino-6-(5'-triphosphoryl-3',4'-trihydroxy-2'-oxopentyl)-amino-4-oxopyrimidine (R04639, EC 3.5.4.16). Catalysed by GTP cyclohydrolase IB: PAEH1_12610.
5. 7,8-Dihydroneopterin 3'-triphosphate => Dihydroneopterin phosphate. Reaction R04638. No gene is listed for this step.
6. Dihydroneopterin phosphate => 7,8-Dihydroneopterin. Reaction R04621. No gene is listed for this step.
7. 7,8-Dihydroneopterin => 6-(Hydroxymethyl)-7,8-dihydropterin. 7,8-Dihydroneopterin <=> Glycolaldehyde + 6-(Hydroxymethyl)-7,8-dihydropterin (R03504, EC 4.1.2.25). Catalysed by 7,8-dihydroneopterin aldolase/epimerase/oxygenase: PAEH1_10230.
8. 6-(Hydroxymethyl)-7,8-dihydropterin => 6-Hydroxymethyl-7,8-dihydropterin diphosphate. ATP + 6-(Hydroxymethyl)-7,8-dihydropterin <=> AMP + 6-Hydroxymethyl-7,8-dihydropterin diphosphate (R03503, EC 2.7.6.3). Catalysed by 2-amino-4-hydroxy-6-hydroxymethyldihydropteridine diphosphokinase: PAEH1_11580.
9. From the product of step 7: 6-(Hydroxymethyl)-7,8-dihydropterin => Dihydropteroate. Reaction R03066. No gene is listed for this step.
10. From the product of step 8: 6-Hydroxymethyl-7,8-dihydropterin diphosphate => Dihydropteroate. Reaction R03067. No gene is listed for this step.
11. Dihydropteroate => Dihydrofolate. ATP + Dihydropteroate + L-Glutamate <=> ADP + Orthophosphate + Dihydrofolate (R02237, EC 6.3.2.12, 6.3.2.17). Catalysed by dihydrofolate synthase / folylpolyglutamate synthase: PAEH1_02130.
12. Dihydrofolate <=> Tetrahydrofolate. Tetrahydrofolate + NAD+ <=> Dihydrofolate + NADH + H+ (R00936, EC 1.5.1.3). Catalysed by dihydrofolate reductase: PAEH1_10805. Alternatively: Tetrahydrofolate + NADP+ <=> Dihydrofolate + NADPH + H+ (R00939, EC 1.5.1.3). Catalysed by dihydrofolate reductase: PAEH1_10805.

Molybdenum cofactor biosynthesis, GTP => molybdenum cofactor (module M00880, partly present):
1. GTP => (8S)-3',8-Cyclo-7,8-dihydroguanosine 5'-triphosphate. Reaction R09394. No gene is listed for this step.
2. (8S)-3',8-Cyclo-7,8-dihydroguanosine 5'-triphosphate => Precursor Z. (8S)-3',8-Cyclo-7,8-dihydroguanosine 5'-triphosphate + H2O <=> Precursor Z + Diphosphate (R11372, EC 4.6.1.17). Catalysed by cyclic pyranopterin monophosphate synthase: PAEH1_11060.
3. Precursor Z => Molybdopterin. Precursor Z + 2 Thiocarboxy-[sulfur-carrier protein] <=> Molybdopterin + 2 Sulfur-carrier protein (R09395, EC 2.8.1.12). Catalysed by molybdopterin synthase catalytic subunit: PAEH1_11050.
4. Molybdopterin => Adenylated molybdopterin. ATP + Molybdopterin <=> Diphosphate + Adenylated molybdopterin (R09726, EC 2.7.7.75). Catalysed by molybdopterin adenylyltransferase: PAEH1_11045; molybdopterin adenylyltransferase: PAEH1_11250.
5. Adenylated molybdopterin => Molybdoenzyme molybdenum cofactor. Adenylated molybdopterin + Molybdate <=> Molybdoenzyme molybdenum cofactor + AMP + H2O (R09735, EC 2.10.1.1). Catalysed by molybdopterin molybdotransferase: PAEH1_11040.

Further reactions:
  GTP => 2,5-Diamino-6-(5-phospho-D-ribosylamino)pyrimidin-4(3H)-one. GTP + 4 H2O <=> Formate + 2,5-Diamino-6-(5-phospho-D-ribosylamino)pyrimidin-4(3H)-one + 2 Orthophosphate (R00425, EC 3.5.4.25). Catalysed by GTP cyclohydrolase II: PAEH1_04665.
  7-Cyano-7-carbaguanine => 7-Aminomethyl-7-carbaguanine. 7-Aminomethyl-7-carbaguanine + 2 NADP+ <=> 7-Cyano-7-carbaguanine + 2 NADPH + 2 H+ (R07605, EC 1.7.1.13). Catalysed by 7-cyano-7-deazaguanine reductase: PAEH1_04390.
  7,8-Dihydroneopterin => 7,8-Dihydroxanthopterin. 7,8-Dihydroneopterin + Oxygen <=> 7,8-Dihydroxanthopterin + Formate + Glycolaldehyde (R11037, EC 1.13.11.81). Catalysed by 7,8-dihydroneopterin aldolase/epimerase/oxygenase: PAEH1_10230.
  7,8-Dihydroneopterin <=> 7,8-Dihydromonapterin (R11073, EC 5.1.99.8). Catalysed by 7,8-dihydroneopterin aldolase/epimerase/oxygenase: PAEH1_10230.
  Dihydrofolate <=> Folate. Dihydrofolate + NAD+ <=> Folate + NADH + H+ (R02235, EC 1.5.1.3). Catalysed by dihydrofolate reductase: PAEH1_10805.
  Folate => Tetrahydrofolate. Tetrahydrofolate + 2 NAD+ <=> Folate + 2 NADH + 2 H+ (R00937, EC 1.5.1.3). Catalysed by dihydrofolate reductase: PAEH1_10805.
  Tetrahydrofolate <=> THF-L-glutamate. ATP + Tetrahydrofolate + L-Glutamate <=> ADP + Orthophosphate + THF-L-glutamate (R00942, EC 6.3.2.17). Catalysed by dihydrofolate synthase / folylpolyglutamate synthase: PAEH1_02130.
  Folate => Tetrahydrofolate. Tetrahydrofolate + 2 NADP+ <=> Folate + 2 NADPH + 2 H+ (R00940, EC 1.5.1.3). Catalysed by dihydrofolate reductase: PAEH1_10805.
  Dihydrofolate <=> Folate. Dihydrofolate + NADP+ <=> Folate + NADPH + H+ (R02236, EC 1.5.1.3). Catalysed by dihydrofolate reductase: PAEH1_10805.
  7,8-Dihydrobiopterin => Tetrahydrobiopterin. Tetrahydrobiopterin + NADP+ <=> 7,8-Dihydrobiopterin + NADPH + H+ (R11765, EC 1.5.1.3). Catalysed by dihydrofolate reductase: PAEH1_10805.
  Molybdoenzyme molybdenum cofactor => Guanylyl molybdenum cofactor. Molybdoenzyme molybdenum cofactor + GTP <=> Guanylyl molybdenum cofactor + Diphosphate (R11581, EC 2.7.7.77). Catalysed by molybdenum cofactor guanylyltransferase: PAEH1_11035.
  Molybdoenzyme molybdenum cofactor => Cytidylyl molybdenum cofactor. Molybdoenzyme molybdenum cofactor + CTP <=> Cytidylyl molybdenum cofactor + Diphosphate (R11582, EC 2.7.7.76). Catalysed by molybdenum cofactor cytidylyltransferase: PAEH1_09780.
  4-Amino-4-deoxychorismate => 4-Aminobenzoate. 4-Amino-4-deoxychorismate <=> 4-Aminobenzoate + Pyruvate (R05553, EC 4.1.3.38). Catalysed by 4-amino-4-deoxychorismate lyase: PAEH1_06050.
  THF-polyglutamate <=> THF-polyglutamate. ATP + THF-polyglutamate(n) + L-Glutamate <=> ADP + Orthophosphate + THF-polyglutamate(n+1) (R04241, EC 6.3.2.17). Catalysed by dihydrofolate synthase / folylpolyglutamate synthase: PAEH1_02130.
